Organism: Oryza sativa Kitaake
Source: MapMan bin assignment (PLAZA 5.0)

Genes assigned to this bin (1):
- OsKitaake03g276200

MapMan bin: Vesicle trafficking > post-Golgi trafficking > target membrane fusion > membrane fusion complexes > Qb-type SNARE components > membrin-group component
Identifier: 22.3.5.1.2.2
Parent bin: Vesicle trafficking > post-Golgi trafficking > target membrane fusion > membrane fusion complexes > Qb-type SNARE components
